Thiamine diphosphate biosynthesis in Pyrobaculum oguniense TE7

Class: Cofactor biosynthesis. Proteins placed by automatic annotation (unreviewed entries).

Member: tRNA uracil 4-sulfurtransferase (EC 2.8.1.4). Genes: thiI (Pogu_0248, H6Q6P5)
  [ThiI sulfur-carrier protein]-S-sulfanyl-L-cysteine + a uridine in tRNA + 2 reduced [2Fe-2S]-[ferredoxin] + ATP + H(+) = [ThiI sulfur-carrier protein]-L-cysteine + a 4-thiouridine in tRNA + 2 oxidized [2Fe-2S]-[ferredoxin] + AMP + diphosphate [RHEA:24176]
  [ThiS sulfur-carrier protein]-C-terminal Gly-Gly-AMP + S-sulfanyl-L-cysteinyl-[cysteine desulfurase] + AH2 = [ThiS sulfur-carrier protein]-C-terminal-Gly-aminoethanethioate + L-cysteinyl-[cysteine desulfurase] + A + AMP + 2 H(+) [RHEA:43340]
Member: sulfide-dependent adenosine diphosphate thiazole synthase (EC 2.4.2.59). Genes: thi4 (Pogu_0708, H6Q7J1)
  hydrogen sulfide + glycine + NAD(+) = ADP-5-ethyl-4-methylthiazole-2-carboxylate + nicotinamide + 3 H2O + H(+) [RHEA:55704]
